L-arginine biosynthesis in Shewanella violacea DSS12

Class: Amino-acid biosynthesis. Proteins placed by automatic annotation (unreviewed entries).

Sub-pathway: N(2)-acetyl-L-ornithine from L-glutamate
Step 1 of 4: amino-acid N-acetyltransferase (EC 2.3.1.1). Genes: argA (SVI_4056, D4ZDW6)
  L-glutamate + acetyl-CoA = N-acetyl-L-glutamate + CoA + H(+) [RHEA:24292]
Step 2 of 4: acetylglutamate kinase (EC 2.7.2.8). Genes: argB (SVI_4017, D4ZDS7)
  N-acetyl-L-glutamate + ATP = N-acetyl-L-glutamyl 5-phosphate + ADP [RHEA:14629]
Step 3 of 4: N-acetyl-gamma-glutamyl-phosphate reductase (EC 1.2.1.38). Genes: argC (SVI_4018, D4ZDS8)
  N-acetyl-L-glutamate 5-semialdehyde + phosphate + NADP(+) = N-acetyl-L-glutamyl 5-phosphate + NADPH + H(+) [RHEA:21588]
Step 4 of 4: acetylornithine transaminase (EC 2.6.1.11). Genes: argD (SVI_0497, D4ZFL9)
  N(2)-acetyl-L-ornithine + 2-oxoglutarate = N-acetyl-L-glutamate 5-semialdehyde + L-glutamate [RHEA:18049]

Sub-pathway: carbamoyl phosphate from bicarbonate
Step 1 of 1: carbamoyl-phosphate synthase (glutamine-hydrolyzing) (EC 6.3.5.5). Genes: carA (SVI_3306, D4ZB82)
  hydrogencarbonate + L-glutamine + 2 ATP + H2O = carbamoyl phosphate + L-glutamate + 2 ADP + phosphate + 2 H(+) [RHEA:18633]
  L-glutamine + H2O = L-glutamate + NH4(+) [RHEA:15889]
Step 1 of 1: carbamoyl-phosphate synthase (glutamine-hydrolyzing) (EC 6.3.5.5); carbamoyl-phosphate synthase (ammonia) (EC 6.3.4.16). Genes: carB (SVI_3305, D4ZB81)
  hydrogencarbonate + L-glutamine + 2 ATP + H2O = carbamoyl phosphate + L-glutamate + 2 ADP + phosphate + 2 H(+) [RHEA:18633]
  hydrogencarbonate + NH4(+) + 2 ATP = carbamoyl phosphate + 2 ADP + phosphate + 2 H(+) [RHEA:18029]

Sub-pathway: L-arginine from L-ornithine and carbamoyl phosphate
Step 2 of 3: argininosuccinate synthase (EC 6.3.4.5). Genes: argG (SVI_4015, D4ZDS5)
  L-citrulline + L-aspartate + ATP = 2-(N(omega)-L-arginino)succinate + AMP + diphosphate + H(+) [RHEA:10932]
Step 3 of 3: argininosuccinate lyase (EC 4.3.2.1); amino-acid N-acetyltransferase (EC 2.3.1.1). Genes: argH (SVI_4014, D4ZDS4)
  2-(N(omega)-L-arginino)succinate = fumarate + L-arginine [RHEA:24020]
  L-glutamate + acetyl-CoA = N-acetyl-L-glutamate + CoA + H(+) [RHEA:24292]

Not placed at a step:
Other members. Genes: argR (SVI_0783, D4ZGF5)
